Organism: Daucus carota
Source: MapMan bin assignment (PLAZA 5.0)

Genes assigned to this bin (54):
DCAR_003228 DCAR_003619 DCAR_031661 DCAR_006137 DCAR_030221 DCAR_022044 DCAR_025658 DCAR_006112 DCAR_009087 DCAR_029025 DCAR_019122 DCAR_001106 DCAR_029168 DCAR_029166 DCAR_021947 DCAR_029165 DCAR_004771 DCAR_001922 DCAR_023461 DCAR_022054 DCAR_011040 DCAR_018776 DCAR_002156 DCAR_016353 DCAR_017913
DCAR_031636 DCAR_006135 DCAR_023375 DCAR_006406 DCAR_022043 DCAR_006346 DCAR_003618 DCAR_029167 DCAR_008054 DCAR_022055 DCAR_022049 DCAR_006134 DCAR_023288 DCAR_020596 DCAR_029169 DCAR_028118 DCAR_031497 DCAR_020587 DCAR_016156 DCAR_018617 DCAR_021948 DCAR_030222 DCAR_026895 DCAR_029938 DCAR_027346
DCAR_021408 DCAR_006411 DCAR_020089 DCAR_000908

MapMan bin: Protein homeostasis > proteolysis > serine-type peptidase activities > S10-class serine carboxypeptidase (SCPL)
Identifier: 19.4.2.2
Parent bin: Protein homeostasis > proteolysis > serine-type peptidase activities
